One subsystem of AGORA2 Ruminococcus faecis ERR1022432, a genome-scale metabolic model of Ruminococcus faecis ERR1022432, version 2.01: 49 reactions and 73 genes.

1. 2,3-Cyclic UMP 3-nucleotidohydrolase, EC 3.1.4.16
   2,3-cyclic UMP(1-) + H2O → 3-UMP(2-) + H+  (cytosol)
   Genes: ERR1022432.contigs.RAST.CDS.7133

2. 2,3-Cyclic CMP 3-nucleotidohydrolase, EC 3.1.4.16
   2,3-Cyclic CMP + H2O → 3-cmp + H+  (cytosol)
   Genes: ERR1022432.contigs.RAST.CDS.7133

3. 2,3-Cyclic AMP 3-nucleotidohydrolase, EC 3.1.4.16
   2,3-Cyclic AMP + H2O → 3-AMP(2-) + H+  (cytosol)
   Genes: ERR1022432.contigs.RAST.CDS.7133

4. 2,3-Cyclic GMP 3-nucleotidohydrolase, EC 3.1.4.16
   2,3-Cyclic GMP + H2O → 3-GMP + H+  (cytosol)
   Genes: ERR1022432.contigs.RAST.CDS.7133

5. Adenylate Kinase, EC 2.7.4.3
   AMP + ATP ⇌ 2 ADP  (cytosol)
   Genes: ERR1022432.contigs.RAST.CDS.5080 or ERR1022432.contigs.RAST.CDS.819

6. ADPribose Diphosphatase, EC 3.6.1.13
   ADPribose + H2O → AMP + 2 H+ + alpha-D-Ribose 5-phosphate  (cytosol)
   Genes: ERR1022432.contigs.RAST.CDS.2783 or ERR1022432.contigs.RAST.CDS.4249

7. Adenylosuccinate Synthase, EC 6.3.4.4
   L-aspartate + GTP + IMP → N6-(1,2-Dicarboxyethyl)-AMP + GDP + 2 H+ + phosphate  (cytosol)
   Genes: ERR1022432.contigs.RAST.CDS.2148 or ERR1022432.contigs.RAST.CDS.3468 or ERR1022432.contigs.RAST.CDS.3536 or ERR1022432.contigs.RAST.CDS.2

8. 3, 5-Bisphosphate Nucleotidase, EC 3.1.3.7, 3.1.3.97
   H2O + adenosine 3,5-bismonophosphate(4-) → AMP + phosphate  (cytosol)

9. ATPcytidine 5-Phosphotransferase, EC 2.7.1.213, 2.7.1.48
   ATP + Cytidine → ADP + CMP + H+  (cytosol)
   Genes: ERR1022432.contigs.RAST.CDS.6455 or (ERR1022432.contigs.RAST.CDS.6520 or ERR1022432.contigs.RAST.CDS.613)

10. cytidine kinase (GTP), EC 2.7.1.213, 2.7.1.48
   Cytidine + GTP → CMP + GDP + H+  (cytosol)
   Genes: ERR1022432.contigs.RAST.CDS.6455 or (ERR1022432.contigs.RAST.CDS.6520 or ERR1022432.contigs.RAST.CDS.613)

11. ITPcytidine 5-phosphotransferase, EC 2.7.4.14
   Cytidine + ITP(3-) → CMP + H+ + IDP(3-)  (cytosol)
   Genes: ERR1022432.contigs.RAST.CDS.3396 or ERR1022432.contigs.RAST.CDS.5967 or ERR1022432.contigs.RAST.CDS.6845 or ERR1022432.contigs.RAST.CDS.78 or ERR1022432.contigs.RAST.CDS.563 or ERR1022432.contigs.RAST.CDS.6575 or ERR1022432.contigs.RAST.CDS.7147 or ERR1022432.contigs.RAST.CDS.4733 or ERR1022432.contigs.RAST.CDS.4270 or ERR1022432.contigs.RAST.CDS.187 or ERR1022432.contigs.RAST.CDS.3097 or ERR1022432.contigs.RAST.CDS.4129 or ERR1022432.contigs.RAST.CDS.3826 or ERR1022432.contigs.RAST.CDS.6157

12. Cytidylate Kinase (CMP), EC 2.7.4.14, 2.7.4.25
   ATP + CMP ⇌ ADP + CDP  (cytosol)
   Genes: ERR1022432.contigs.RAST.CDS.6575 or ERR1022432.contigs.RAST.CDS.7147 or ERR1022432.contigs.RAST.CDS.4733 or ERR1022432.contigs.RAST.CDS.4270 or ERR1022432.contigs.RAST.CDS.3097 or ERR1022432.contigs.RAST.CDS.187 or ERR1022432.contigs.RAST.CDS.4129 or ERR1022432.contigs.RAST.CDS.3826 or ERR1022432.contigs.RAST.CDS.6157 or ERR1022432.contigs.RAST.CDS.3396 or ERR1022432.contigs.RAST.CDS.5967 or ERR1022432.contigs.RAST.CDS.78 or ERR1022432.contigs.RAST.CDS.6845 or ERR1022432.contigs.RAST.CDS.563

13. Cytidylate Kinase (dCMP), EC 2.7.4.13, 2.7.4.14, 2.7.4.25
   ATP + dCMP ⇌ ADP + dCDP  (cytosol)
   Genes: ERR1022432.contigs.RAST.CDS.5967 or ERR1022432.contigs.RAST.CDS.6845 or ERR1022432.contigs.RAST.CDS.78 or ERR1022432.contigs.RAST.CDS.563 or ERR1022432.contigs.RAST.CDS.3396 or ERR1022432.contigs.RAST.CDS.4270 or ERR1022432.contigs.RAST.CDS.187 or ERR1022432.contigs.RAST.CDS.3097 or ERR1022432.contigs.RAST.CDS.4129 or ERR1022432.contigs.RAST.CDS.6157 or ERR1022432.contigs.RAST.CDS.3826 or ERR1022432.contigs.RAST.CDS.6575 or ERR1022432.contigs.RAST.CDS.7147 or ERR1022432.contigs.RAST.CDS.4733

14. Deoxyguanylate Kinase (dGMP:ATP), EC 2.7.4.12, 2.7.4.13, 2.7.4.8
   ATP + dGMP ⇌ ADP + dGDP  (cytosol)
   Genes: ERR1022432.contigs.RAST.CDS.6144 or ERR1022432.contigs.RAST.CDS.4656 or ERR1022432.contigs.RAST.CDS.2637 or ERR1022432.contigs.RAST.CDS.2854 or ERR1022432.contigs.RAST.CDS.7184 or ERR1022432.contigs.RAST.CDS.5865

15. Deoxyuridine Kinase (ATP:Deoxyuridine), EC 2.7.1.145, 2.7.1.21
   ATP + Deoxyuridine → ADP + dUMP + H+  (cytosol)
   Genes: ERR1022432.contigs.RAST.CDS.4826

16. Thymidylate Synthase, EC 2.1.1.45
   dUMP + 5,10-Methylenetetrahydrofolate → 7,8-Dihydrofolate + dTMP  (cytosol)
   Genes: ERR1022432.contigs.RAST.CDS.5328 or ERR1022432.contigs.RAST.CDS.5471

17. DTMP Kinase, EC 2.7.4.12, 2.7.4.13, 2.7.4.9
   ATP + dTMP → ADP + dTDP  (cytosol)

18. Nucleoside-Diphosphate Kinase (ATP:dTDP), EC 2.7.4.6
   ATP + dTDP ⇌ ADP + dTTP  (cytosol)

19. Deoxyuridine Phosphorylase, EC 2.4.2.1, 2.4.2.2, 2.4.2.3, 2.4.2.4
   Deoxyuridine + phosphate ⇌ 2-Deoxy-D-ribose 1-phosphate + uracil  (cytosol)
   Genes: ERR1022432.contigs.RAST.CDS.947 or ERR1022432.contigs.RAST.CDS.6457 or ERR1022432.contigs.RAST.CDS.2617

20. IMP Dehydrogenase, EC 1.1.1.205
   H2O + IMP + NAD+ → H+ + NADH + Xanthosine 5-phosphate  (cytosol)
   Genes: ERR1022432.contigs.RAST.CDS.1458 or ERR1022432.contigs.RAST.CDS.5309 or ERR1022432.contigs.RAST.CDS.3408 or ERR1022432.contigs.RAST.CDS.7516

21. GMP Synthase, EC 6.3.5.2
   ATP + L-glutamine + H2O + Xanthosine 5-phosphate → AMP + L-glutamate + GMP + 2 H+ + Diphosphate  (cytosol)
   Genes: ERR1022432.contigs.RAST.CDS.3805 or ERR1022432.contigs.RAST.CDS.6294 or ERR1022432.contigs.RAST.CDS.1228

22. Guanylate Kinase (GMP:ATP), EC 2.7.4.8
   ATP + GMP ⇌ ADP + GDP  (cytosol)
   Genes: ERR1022432.contigs.RAST.CDS.4656 or ERR1022432.contigs.RAST.CDS.2637 or ERR1022432.contigs.RAST.CDS.6144 or ERR1022432.contigs.RAST.CDS.7184 or ERR1022432.contigs.RAST.CDS.5865 or ERR1022432.contigs.RAST.CDS.2854

23. guanylate kinase (GMPdATP), EC 2.7.4.8
   dATP + GMP ⇌ dADP + GDP  (cytosol)
   Genes: ERR1022432.contigs.RAST.CDS.2854 or ERR1022432.contigs.RAST.CDS.7184 or ERR1022432.contigs.RAST.CDS.5865 or ERR1022432.contigs.RAST.CDS.6144 or ERR1022432.contigs.RAST.CDS.4656 or ERR1022432.contigs.RAST.CDS.2637

24. ATP:AMP Phosphotransferase Ec:2.7.4.11
   ATP + dAMP(2-) ⇌ ADP + dADP  (cytosol)
   Genes: ERR1022432.contigs.RAST.CDS.819 or ERR1022432.contigs.RAST.CDS.5080

25. 5-Nucleotidase (GMP), EC 3.1.3.5
   GMP + H2O → Guanosine + phosphate  (cytosol)
   Genes: ERR1022432.contigs.RAST.CDS.1232 or ERR1022432.contigs.RAST.CDS.5889 or ERR1022432.contigs.RAST.CDS.4095 or ERR1022432.contigs.RAST.CDS.3126 or ERR1022432.contigs.RAST.CDS.3439

26. Guanosine ribohydrolase, EC 3.2.2.1
   Guanosine + H2O → Guanine + D-ribose  (cytosol)
   Genes: ERR1022432.contigs.RAST.CDS.1663 or ERR1022432.contigs.RAST.CDS.7646

27. 5-Nucleotidase (XMP), EC 3.1.3.5
   H2O + Xanthosine 5-phosphate → phosphate + xanthosine  (cytosol)
   Genes: ERR1022432.contigs.RAST.CDS.3439 or ERR1022432.contigs.RAST.CDS.3126 or ERR1022432.contigs.RAST.CDS.5889 or ERR1022432.contigs.RAST.CDS.4095 or ERR1022432.contigs.RAST.CDS.1232

28. Purine-Nucleoside Phosphorylase (Xanthosine), EC 2.4.2.-, 2.4.2.1
   phosphate + xanthosine ⇌ alpha-D-Ribose 1-phosphate + Xanthine  (cytosol)
   Genes: ERR1022432.contigs.RAST.CDS.2617 or ERR1022432.contigs.RAST.CDS.6457 or ERR1022432.contigs.RAST.CDS.947

29. Purine-Nucleoside Phosphorylase (Adenosine), EC 2.4.2.1
   Adenosine + phosphate ⇌ Adenine + alpha-D-Ribose 1-phosphate  (cytosol)
   Genes: ERR1022432.contigs.RAST.CDS.2617 or ERR1022432.contigs.RAST.CDS.6457 or ERR1022432.contigs.RAST.CDS.947

30. adenine deaminase, EC 3.5.4.2
   Adenine + H2O + H+ → Hypoxanthine + Ammonium  (cytosol)
   Genes: ERR1022432.contigs.RAST.CDS.6670 or ERR1022432.contigs.RAST.CDS.532

31. hypoxanthine dehydrogenase, EC 1.17.1.4
   H2O + Hypoxanthine + NAD+ → H+ + NADH + Xanthine  (cytosol)
   Genes: (ERR1022432.contigs.RAST.CDS.2749 or ERR1022432.contigs.RAST.CDS.5632 or ERR1022432.contigs.RAST.CDS.5039 or ERR1022432.contigs.RAST.CDS.5628 or ERR1022432.contigs.RAST.CDS.7492) or (ERR1022432.contigs.RAST.CDS.562 or ERR1022432.contigs.RAST.CDS.2750 or ERR1022432.contigs.RAST.CDS.5633 or ERR1022432.contigs.RAST.CDS.5040) or (ERR1022432.contigs.RAST.CDS.2751 or ERR1022432.contigs.RAST.CDS.5634)

32. Xanthosine hydrolase, EC 3.2.2.8
   H2O + xanthosine → D-ribose + Xanthine  (cytosol)
   Genes: ERR1022432.contigs.RAST.CDS.7646 or ERR1022432.contigs.RAST.CDS.1663

33. Inosine hydrolase, EC 3.2.2.8
   H2O + Inosine → Hypoxanthine + D-ribose  (cytosol)
   Genes: ERR1022432.contigs.RAST.CDS.7646 or ERR1022432.contigs.RAST.CDS.1663

34. Nucleoside-Diphosphate Kinase (ATP:GDP), EC 2.7.4.6
   ATP + GDP ⇌ ADP + GTP  (cytosol)

35. Nucleoside-Diphosphate Kinase (ATP:UDP), EC 2.7.4.6
   ATP + UDP ⇌ ADP + UTP  (cytosol)

36. CTP Synthase (NH3), EC 6.3.4.2
   ATP + Ammonium + UTP → ADP + CTP + 2 H+ + phosphate  (cytosol)
   Genes: ERR1022432.contigs.RAST.CDS.5391 or ERR1022432.contigs.RAST.CDS.7611

37. ribonucleoside-triphosphate reductase (CTP), EC 1.17.4.2
   CTP + Reduced thioredoxin → dCTP + H2O + Oxidized thioredoxin  (cytosol)
   Genes: ERR1022432.contigs.RAST.CDS.7096 or ERR1022432.contigs.RAST.CDS.6191

38. UTPcytidine 5-phosphotransferase, EC 2.7.1.48
   Cytidine + UTP → CMP + H+ + UDP  (cytosol)
   Genes: ERR1022432.contigs.RAST.CDS.6455 or (ERR1022432.contigs.RAST.CDS.613 or ERR1022432.contigs.RAST.CDS.6520)

39. ribonucleoside-triphosphate reductase (UTP), EC 1.17.4.2
   Reduced thioredoxin + UTP → dUTP + H2O + Oxidized thioredoxin  (cytosol)
   Genes: ERR1022432.contigs.RAST.CDS.7096 or ERR1022432.contigs.RAST.CDS.6191

40. 5-Nucleotidase (dAMP), EC 3.1.3.5, 3.1.3.89
   dAMP(2-) + H2O → 2-deoxyadenosine + phosphate  (cytosol)
   Genes: ERR1022432.contigs.RAST.CDS.3126 or ERR1022432.contigs.RAST.CDS.4095 or ERR1022432.contigs.RAST.CDS.5889 or ERR1022432.contigs.RAST.CDS.1232 or ERR1022432.contigs.RAST.CDS.3439

41. Deoxyadenosine Deaminase, EC 3.5.4.4
   2-deoxyadenosine + H2O + H+ → Deoxyinosine + Ammonium  (cytosol)
   Genes: ERR1022432.contigs.RAST.CDS.2618 or ERR1022432.contigs.RAST.CDS.2139 or ERR1022432.contigs.RAST.CDS.6460

42. 5-Nucleotidase (AMP), EC 3.1.3.5
   AMP + H2O → Adenosine + phosphate  (cytosol)
   Genes: ERR1022432.contigs.RAST.CDS.3439 or ERR1022432.contigs.RAST.CDS.1232 or ERR1022432.contigs.RAST.CDS.5889 or ERR1022432.contigs.RAST.CDS.4095 or ERR1022432.contigs.RAST.CDS.3126

43. 5-Nucleotidase (dGMP), EC 3.1.3.5, 3.1.3.89
   dGMP + H2O → Deoxyguanosine + phosphate  (cytosol)
   Genes: ERR1022432.contigs.RAST.CDS.3126 or ERR1022432.contigs.RAST.CDS.5889 or ERR1022432.contigs.RAST.CDS.4095 or ERR1022432.contigs.RAST.CDS.1232 or ERR1022432.contigs.RAST.CDS.3439

44. ribonucleoside-triphosphate reductase (ATP), EC 1.17.4.2
   ATP + Reduced thioredoxin → dATP + H2O + Oxidized thioredoxin  (cytosol)
   Genes: ERR1022432.contigs.RAST.CDS.7096 or ERR1022432.contigs.RAST.CDS.6191

45. ribonucleoside-triphosphate reductase (GTP), EC 1.17.4.2
   GTP + Reduced thioredoxin → dGTP + H2O + Oxidized thioredoxin  (cytosol)
   Genes: ERR1022432.contigs.RAST.CDS.7096 or ERR1022432.contigs.RAST.CDS.6191

46. Nucleoside triphosphate tripolyhydrolase, EC 3.1.5.1
   dGTP + H2O → Deoxyguanosine + triphosphate(5-)  (cytosol)
   Genes: ERR1022432.contigs.RAST.CDS.6525

47. adenylate kinase (Inorganic triphosphate), EC 2.7.4.3
   AMP + triphosphate(5-) ⇌ ADP + Diphosphate  (cytosol)
   Genes: ERR1022432.contigs.RAST.CDS.819 or ERR1022432.contigs.RAST.CDS.5080

48. Thymidine Kinase (ATP:Thymidine), EC 2.7.1.145, 2.7.1.21
   ATP + Thymidine → ADP + dTMP + H+  (cytosol)
   Genes: ERR1022432.contigs.RAST.CDS.4826

49. UMP Kinase, EC 2.7.4.14, 2.7.4.22, 2.7.4.4
   ATP + UMP ⇌ ADP + UDP  (cytosol)

Genes: ERR1022432.contigs.RAST.CDS.7133, ERR1022432.contigs.RAST.CDS.6670, ERR1022432.contigs.RAST.CDS.532, ERR1022432.contigs.RAST.CDS.5080, ERR1022432.contigs.RAST.CDS.819, ERR1022432.contigs.RAST.CDS.2783, ERR1022432.contigs.RAST.CDS.4249, ERR1022432.contigs.RAST.CDS.2148, ERR1022432.contigs.RAST.CDS.3468, ERR1022432.contigs.RAST.CDS.3536, ERR1022432.contigs.RAST.CDS.2, ERR1022432.contigs.RAST.CDS.5391, ERR1022432.contigs.RAST.CDS.7611, ERR1022432.contigs.RAST.CDS.6455, ERR1022432.contigs.RAST.CDS.6520, ERR1022432.contigs.RAST.CDS.613, ERR1022432.contigs.RAST.CDS.3396, ERR1022432.contigs.RAST.CDS.5967, ERR1022432.contigs.RAST.CDS.6845, ERR1022432.contigs.RAST.CDS.78, ERR1022432.contigs.RAST.CDS.563, ERR1022432.contigs.RAST.CDS.6575, ERR1022432.contigs.RAST.CDS.7147, ERR1022432.contigs.RAST.CDS.4733, ERR1022432.contigs.RAST.CDS.4270, ERR1022432.contigs.RAST.CDS.187, ERR1022432.contigs.RAST.CDS.3097, ERR1022432.contigs.RAST.CDS.4129, ERR1022432.contigs.RAST.CDS.3826, ERR1022432.contigs.RAST.CDS.6157, ERR1022432.contigs.RAST.CDS.2618, ERR1022432.contigs.RAST.CDS.2139, ERR1022432.contigs.RAST.CDS.6460, ERR1022432.contigs.RAST.CDS.6144, ERR1022432.contigs.RAST.CDS.4656, ERR1022432.contigs.RAST.CDS.2637, ERR1022432.contigs.RAST.CDS.2854, ERR1022432.contigs.RAST.CDS.7184, ERR1022432.contigs.RAST.CDS.5865, ERR1022432.contigs.RAST.CDS.4826, ERR1022432.contigs.RAST.CDS.947, ERR1022432.contigs.RAST.CDS.6457, ERR1022432.contigs.RAST.CDS.2617, ERR1022432.contigs.RAST.CDS.3805, ERR1022432.contigs.RAST.CDS.6294, ERR1022432.contigs.RAST.CDS.1228, ERR1022432.contigs.RAST.CDS.1663, ERR1022432.contigs.RAST.CDS.7646, ERR1022432.contigs.RAST.CDS.2749, ERR1022432.contigs.RAST.CDS.5632, ERR1022432.contigs.RAST.CDS.5039, ERR1022432.contigs.RAST.CDS.5628, ERR1022432.contigs.RAST.CDS.7492, ERR1022432.contigs.RAST.CDS.562, ERR1022432.contigs.RAST.CDS.2750, ERR1022432.contigs.RAST.CDS.5633, ERR1022432.contigs.RAST.CDS.5040, ERR1022432.contigs.RAST.CDS.2751, ERR1022432.contigs.RAST.CDS.5634, ERR1022432.contigs.RAST.CDS.1458, ERR1022432.contigs.RAST.CDS.5309, ERR1022432.contigs.RAST.CDS.3408, ERR1022432.contigs.RAST.CDS.7516, ERR1022432.contigs.RAST.CDS.3439, ERR1022432.contigs.RAST.CDS.3126, ERR1022432.contigs.RAST.CDS.5889, ERR1022432.contigs.RAST.CDS.4095, ERR1022432.contigs.RAST.CDS.1232, ERR1022432.contigs.RAST.CDS.6525, ERR1022432.contigs.RAST.CDS.7096, ERR1022432.contigs.RAST.CDS.6191, ERR1022432.contigs.RAST.CDS.5328, ERR1022432.contigs.RAST.CDS.5471

Subsystem: Nucleotide interconversion